Glycerophospholipid metabolism - Spiribacter curvatus
KEGG pathway spiu00564
Organism: Spiribacter curvatus (Prokaryotes > Bacteria > other Gammaproteobacteria > Spiribacter)
Derived from the reference map by orthology, which does not show that the pathway is active here.
Class: Metabolism > Lipid metabolism

Phosphatidylcholine (PC) biosynthesis, PE => PC (module M00091, complete in this genome):
1. Phosphatidylethanolamine => Phosphatidyl-N-methylethanolamine. S-Adenosyl-L-methionine + Phosphatidylethanolamine <=> S-Adenosyl-L-homocysteine + Phosphatidyl-N-methylethanolamine (R02056, EC 2.1.1.17). Catalysed by phosphatidylethanolamine/phosphatidyl-N-methylethanolamine N-methyltransferase: SPICUR_04005.
2. Phosphatidyl-N-methylethanolamine => Phosphatidyl-N-dimethylethanolamine. S-Adenosyl-L-methionine + Phosphatidyl-N-methylethanolamine <=> S-Adenosyl-L-homocysteine + Phosphatidyl-N-dimethylethanolamine (R03424, EC 2.1.1.71). Catalysed by phosphatidylethanolamine/phosphatidyl-N-methylethanolamine N-methyltransferase: SPICUR_04005.
3. Phosphatidyl-N-dimethylethanolamine => Phosphatidylcholine. S-Adenosyl-L-methionine + Phosphatidyl-N-dimethylethanolamine <=> S-Adenosyl-L-homocysteine + Phosphatidylcholine (R01320, EC 2.1.1.71). Catalysed by phosphatidylethanolamine/phosphatidyl-N-methylethanolamine N-methyltransferase: SPICUR_04005.

Phosphatidylethanolamine (PE) biosynthesis, PA => PS => PE (module M00093, complete in this genome):
1. Phosphatidate => CDP-diacylglycerol. CTP + Phosphatidate <=> Diphosphate + CDP-diacylglycerol (R01799, EC 2.7.7.41). Catalysed by phosphatidate cytidylyltransferase: SPICUR_04985.
2. CDP-diacylglycerol => Phosphatidylserine. CDP-diacylglycerol + L-Serine <=> CMP + Phosphatidylserine (R01800, EC 2.7.8.8). Catalysed by CDP-diacylglycerol---serine O-phosphatidyltransferase: SPICUR_02665.
3. Phosphatidylserine => Phosphatidylethanolamine. Phosphatidylserine <=> Phosphatidylethanolamine + CO2 (R02055, EC 4.1.1.65). Catalysed by phosphatidylserine decarboxylase: SPICUR_07280.

Further reactions:
sn-Glycero-3-phosphocholine => sn-Glycerol 3-phosphate + Choline. sn-Glycero-3-phosphocholine + H2O <=> Choline + sn-Glycerol 3-phosphate (R01030, EC 3.1.4.46). Catalysed by glycerophosphoryl diester phosphodiesterase: SPICUR_06080.
sn-Glycerol 3-phosphate <=> Glycerone phosphate. sn-Glycerol 3-phosphate + NAD+ <=> Glycerone phosphate + NADH + H+ (R00842, EC 1.1.1.94). Catalysed by glycerol-3-phosphate dehydrogenase (NAD(P)+): SPICUR_00065.
1-Acyl-sn-glycerol 3-phosphate => Phosphatidate. Phosphatidate + CoA <=> 1-Acyl-sn-glycerol 3-phosphate + Acyl-CoA (R02241, EC 2.3.1.51). Catalysed by 1-acyl-sn-glycerol-3-phosphate acyltransferase: SPICUR_00025.
sn-Glycerol 3-phosphate <=> Glycerone phosphate. sn-Glycerol 3-phosphate + NADP+ <=> Glycerone phosphate + NADPH + H+ (R00844, EC 1.1.1.94). Catalysed by glycerol-3-phosphate dehydrogenase (NAD(P)+): SPICUR_00065.
sn-Glycerol 3-phosphate <=> Glycerone phosphate. sn-Glycerol 3-phosphate + FAD <=> Glycerone phosphate + FADH2 (R00848, EC 1.1.5.3). Catalysed by glycerol-3-phosphate dehydrogenase: SPICUR_04360, SPICUR_08910.
sn-Glycerol 3-phosphate => 1-Acyl-sn-glycerol 3-phosphate. Acyl phosphate + sn-Glycerol 3-phosphate <=> 1-Acyl-sn-glycerol 3-phosphate + Orthophosphate (R12241, EC 2.3.1.275). Catalysed by acyl phosphate:glycerol-3-phosphate acyltransferase: SPICUR_00480.
sn-Glycero-3-phosphoethanolamine => Ethanolamine + sn-Glycerol 3-phosphate. sn-Glycero-3-phosphoethanolamine + H2O <=> Ethanolamine + sn-Glycerol 3-phosphate (R01470, EC 3.1.4.46). Catalysed by glycerophosphoryl diester phosphodiesterase: SPICUR_06080.
CDP-diacylglycerol => Phosphatidylglycerophosphate. CDP-diacylglycerol + sn-Glycerol 3-phosphate <=> CMP + Phosphatidylglycerophosphate (R01801, EC 2.7.8.5). Catalysed by CDP-diacylglycerol---glycerol-3-phosphate 3-phosphatidyltransferase: SPICUR_04325.
Phosphatidylglycerol => Cardiolipin. 2 Phosphatidylglycerol <=> Cardiolipin + Glycerol (R07390, EC 2.7.8.-). Catalysed by cardiolipin synthase A/B: SPICUR_07010.

Modules complete in this genome:
Phosphatidylcholine (PC) biosynthesis, PE => PC (M00091)
Phosphatidylethanolamine (PE) biosynthesis, PA => PS => PE (M00093)
